myo-inositol biosynthesis

Organism: Bacillus subtilis 168
Source: BsubCyc 2.6
This pathway was predicted computationally in this organism.

Steps:
1. D-glucopyranose 6-phosphate => 1D-myo-inositol 3-monophosphate (EC 5.5.1.4; MYO-INOSITOL-1-PHOSPHATE-SYNTHASE-RXN)
   no enzyme is linked to this step in the database
2. 1D-myo-inositol 3-monophosphate + H2O => myo-inositol + phosphate (EC 3.1.3.25; MYO-INOSITOL-1OR-4-MONOPHOSPHATASE-RXN)
   enzyme: inositol monophosphatase, encoded by suhB (BSU14670)

Genes (1): suhB

Identifier: PWY-2301
Pathway class: myo-Inositol Biosynthesis
Evidence: computational
